Organism: Borrelia recurrentis A1. Proteins placed by automatic annotation (unreviewed entries).

Member: methenyltetrahydrofolate cyclohydrolase (EC 3.5.4.9); methylenetetrahydrofolate dehydrogenase (NADP(+)) (EC 1.5.1.5). Genes: folD (BRE_30, B5RQK8)
  (6R)-5,10-methenyltetrahydrofolate + H2O = (6R)-10-formyltetrahydrofolate + H(+) [RHEA:23700]
  (6R)-5,10-methylene-5,6,7,8-tetrahydrofolate + NADP(+) = (6R)-5,10-methenyltetrahydrofolate + NADPH [RHEA:22812]

Pathway: tetrahydrofolate interconversion (one-carbon metabolism) in Borrelia recurrentis A1.
